Polypeptide chain elongation in Mucilaginibacter hurinus

Class: Protein biosynthesis. Proteins placed by automatic annotation (unreviewed entries).

Other members. Genes: efp (DJ568_07120, A0A367GQB5)
